L-methionine biosynthesis via de novo pathway in Lachnoanaerobaculum saburreum F0468

Class: Amino-acid biosynthesis. Proteins placed by automatic annotation (unreviewed entries).

Sub-pathway: L-homoserine from L-aspartate
Step 1 of 3: aspartate kinase (EC 2.7.2.4). Genes: HMPREF9970_2995 (I0R5P8)
  L-aspartate + ATP = 4-phospho-L-aspartate + ADP [RHEA:23776]
Step 3 of 3: homoserine dehydrogenase (EC 1.1.1.3). Genes: HMPREF9970_2543 (I0R5H6)
  L-homoserine + NADP(+) = L-aspartate 4-semialdehyde + NADPH + H(+) [RHEA:15761]

Sub-pathway: L-methionine from L-homocysteine (MetE route)
Step 1 of 1: 5-methyltetrahydropteroyltriglutamate--homocysteine S-methyltransferase (EC 2.1.1.14). Genes: metE (HMPREF9970_0851, I0R4B2)
  5-methyltetrahydropteroyltri-L-glutamate + L-homocysteine = tetrahydropteroyltri-L-glutamate + L-methionine [RHEA:21196]

Sub-pathway: L-methionine from L-homocysteine (MetH route)
Step 1 of 1: methionine synthase (EC 2.1.1.13). Genes: HMPREF9970_0697 (I0RBF3)
  (6S)-5-methyl-5,6,7,8-tetrahydrofolate + L-homocysteine = (6S)-5,6,7,8-tetrahydrofolate + L-methionine [RHEA:11172]

Sub-pathway: O-acetyl-L-homoserine from L-homoserine
Step 1 of 1: homoserine O-acetyltransferase (EC 2.3.1.31). Genes: metA (HMPREF9970_2475, I0R8N9)
  L-homoserine + acetyl-CoA = O-acetyl-L-homoserine + CoA [RHEA:13701]
